# Carbohydrate metabolism > trehalose metabolism > trehalase

Organism: Lonicera japonica
Source: MapMan bin assignment (PLAZA 5.0)

Genes assigned to this bin (1):
- Lj8C203G7

Identifier: 3.3.3
Parent bin: Carbohydrate metabolism > trehalose metabolism
